Organism: Acidithiobacillus ferrooxidans ATCC 23270. Proteins placed by automatic annotation (unreviewed entries).

Other members. Genes: shc (AFE_2124, B7J4Y2)

Pathway: hopanoid biosynthesis (secondary metabolite biosynthesis) in Acidithiobacillus ferrooxidans ATCC 23270.
